A KEGG organism pathway
Organism: Xanthomonas medicagonis (Prokaryotes > Bacteria > other Gammaproteobacteria > Xanthomonas)
Projected from a reference pathway through KEGG orthologs, so not all of it need apply to this organism.
Only part of this genome's gene assignments is listed here.

[Reactions]
3-[(3aS,4S,5R,7aS)-5-Hydroxy-7a-methyl-1-oxooctahydro-1H-inden-4-yl]-3-oxopropanoyl-CoA => Acetyl-CoA + (3aS,4S,5R,7aS)-5-Hydroxy-7a-methyl-1-oxooctahydro-1H-indene-4-carboxyl-CoA. 3-[(3aS,4S,5R,7aS)-5-Hydroxy-7a-methyl-1-oxooctahydro-1H-inden-4-yl]-3-oxopropanoyl-CoA + CoA <=> (3aS,4S,5R,7aS)-5-Hydroxy-7a-methyl-1-oxooctahydro-1H-indene-4-carboxyl-CoA + Acetyl-CoA (R13479, EC 2.3.1.16). Catalysed by acetyl-CoA acyltransferase: AB3X07_10070.
9-Carboxy-6-methyl-3,7-dioxononanoyl-CoA => Acetyl-CoA + 7-Carboxy-4-methyl-5-oxoheptanoyl-CoA. 9-Carboxy-6-methyl-3,7-dioxononanoyl-CoA + CoA <=> 7-Carboxy-4-methyl-5-oxoheptanoyl-CoA + Acetyl-CoA (R13483, EC 2.3.1.16). Catalysed by acetyl-CoA acyltransferase: AB3X07_10070.
3,24-Dioxocholest-4-en-26-oyl-CoA => Propanoyl-CoA + 3-Oxochol-4-en-24-oyl-CoA. 3,24-Dioxocholest-4-en-26-oyl-CoA + CoA <=> 3-Oxochol-4-en-24-oyl-CoA + Propanoyl-CoA (R13467, EC 2.3.1.16). Catalysed by acetyl-CoA acyltransferase: AB3X07_10070.
3,22-Dioxochol-4-en-24-oyl-CoA => Acetyl-CoA + 3-Oxopregnene-20-carboxyl-CoA. 3,22-Dioxochol-4-en-24-oyl-CoA + CoA <=> 3-Oxopregnene-20-carboxyl-CoA + Acetyl-CoA (R13471, EC 2.3.1.16). Catalysed by acetyl-CoA acyltransferase: AB3X07_10070.

This pathway is Steroid degradation - Xanthomonas medicagonis.
KEGG pathway xmd00984
Class: Metabolism > Xenobiotics biodegradation and metabolism
